Ether lipid biosynthesis in Paramormyrops kingsleyae

Class: Glycerolipid metabolism. Proteins placed by automatic annotation (unreviewed entries).

Member: alkylglycerone-phosphate synthase (EC 2.5.1.26). Genes: ENSPKIG00000019865.1 (A0A3B3Q8I8), ENSPKIG00000022723.1 (A0A3B3QKT1)
  a long chain fatty alcohol + a 1-acylglycerone 3-phosphate = a 1-O-alkylglycerone 3-phosphate + a long-chain fatty acid + H(+) [RHEA:36171]
Member: alkylglycerone-phosphate synthase (EC 2.5.1.26). Genes: ENSPKIG00000019865.1 (A0A3B3Q7R8)
  a long chain fatty alcohol + a 1-acylglycerone 3-phosphate = a 1-O-alkylglycerone 3-phosphate + a long-chain fatty acid + H(+) [RHEA:36171]
  1-hexadecanoylglycerone 3-phosphate + a long-chain fatty acid = a 1-acylglycerone 3-phosphate + hexadecanoate [RHEA:40727]
  1-hexadecanoylglycerone 3-phosphate + hexadecan-1-ol = 1-O-hexadecylglycerone 3-phosphate + hexadecanoate + H(+) [RHEA:40659]
